EMBL GEMs Microvirga guangxiensis CGMCC 1 7666: Tyrosine, Tryptophan, and Phenylalanine Metabolism
Organism: Microvirga guangxiensis CGMCC 1 7666
20 reactions and 29 genes.
The model file names no subsystems; reactions are grouped by the subsystem or pathway that their identifiers have in BiGG, VMH, KEGG or MetaCyc, so a group may be only a fragment of its pathway.

- D-Erythrose 4-phosphate + H2O + Phosphoenolpyruvate => 2-Dehydro-3-deoxy-D-arabino-heptonate 7-phosphate + Phosphate in the cytosol. 3-deoxy-D-arabino-heptulosonate 7-phosphate synthetase (EC 2.5.1.54), encoded by WP_091128901.1.
- 2-Dehydro-3-deoxy-D-arabino-heptonate 7-phosphate => 3-Dehydroquinate + Phosphate in the cytosol. 3-dehydroquinate synthase (EC 4.2.3.4), encoded by WP_091131027.1.
- 3-Dehydroquinate => 3-Dehydroshikimate + H2O in the cytosol. 3-dehydroquinate dehydratase, irreversible (EC 4.2.1.10), encoded by WP_091131453.1 or WP_091134430.1 or WP_091134809.1.
- 3-Dehydroshikimate + H+ + NADPH <=> NADP+ + Shikimate in the cytosol. Shikimate dehydrogenase (EC 1.1.1.282), encoded by WP_091131450.1 or WP_091132253.1.
- ATP + Shikimate => ADP + H+ + Shikimate 5-phosphate in the cytosol. Shikimate kinase (EC 2.7.1.71), encoded by WP_091131031.1.
- Phosphoenolpyruvate + Shikimate 5-phosphate <=> 5-O-(1-Carboxyvinyl)-3-phosphoshikimate + Phosphate in the cytosol. 3-phosphoshikimate 1-carboxyvinyltransferase (EC 2.5.1.19), encoded by WP_091138879.1.
- 5-O-(1-Carboxyvinyl)-3-phosphoshikimate => Chorismate + Phosphate in the cytosol. Chorismate synthase (EC 4.2.3.5), encoded by WP_091135478.1.
- Chorismate + L-Glutamine => Anthranilate + L-Glutamate + H+ + Pyruvate in the cytosol. Anthranilate synthase (EC 4.1.3.27), encoded by WP_091130945.1 or WP_091134834.1 or (WP_091134832.1 and WP_091134834.1).
- Anthranilate + 5-Phospho-alpha-D-ribose 1-diphosphate => Diphosphate + N-(5-Phospho-D-ribosyl)anthranilate in the cytosol. Anthranilate phosphoribosyltransferase (EC 2.4.2.18), encoded by WP_091133289.1 or WP_091134834.1 or WP_091134836.1.
- N-(5-Phospho-D-ribosyl)anthranilate => 1-(2-Carboxyphenylamino)-1-deoxy-D-ribulose 5-phosphate in the cytosol. Phosphoribosylanthranilate isomerase (irreversible) (EC 5.3.1.24), encoded by WP_091132938.1.
- 1-(2-Carboxyphenylamino)-1-deoxy-D-ribulose 5-phosphate + H+ => C'-(3-Indolyl)-glycerol 3-phosphate + CO2 + H2O in the cytosol. Indole-3-glycerol-phosphate synthase (EC 4.1.1.48), encoded by WP_091134838.1.
- C'-(3-Indolyl)-glycerol 3-phosphate + L-Serine => Glyceraldehyde 3-phosphate + H2O + L-Tryptophan in the cytosol. Tryptophan synthase (indoleglycerol phosphate) (EC 4.2.1.20), encoded by WP_091132941.1 and WP_091132946.1.
- C'-(3-Indolyl)-glycerol 3-phosphate => Glyceraldehyde 3-phosphate + Indole in the cytosol. Tryptophan synthase (indoleglycerol phosphate) (EC 4.2.1.20), encoded by WP_091132946.1.
- Indole + L-Serine => H2O + L-Tryptophan in the cytosol. Tryptophan synthase (indole) (EC 4.2.1.20), encoded by WP_091132941.1.
- 2-Oxoglutarate + L-Phenylalanine <=> L-Glutamate + Phenylpyruvate in the cytosol. Phenylalanine transaminase (EC 2.6.1.9), encoded by WP_091129211.1 or WP_091131048.1 or WP_091132635.1 or WP_091137629.1 or WP_091137823.1 or WP_091138459.1 or WP_091138581.1 or WP_091138644.1.
- 2-Oxoglutarate + L-Tyrosine <=> 3-(4-Hydroxyphenyl)pyruvate + L-Glutamate in the cytosol. Tyrosine transaminase (EC 2.6.1.1, 2.6.1.5, 2.6.1.57), encoded by WP_091131048.1 or WP_091132635.1 or WP_091137629.1 or WP_091137823.1 or WP_091138459.1 or WP_091138581.1.
- CoA + Phenylpyruvate + Ferredoxin (oxidized form 4:2) <=> CO2 + H+ + Phenylacetyl-CoA + Ferredoxin (reduced form 4:2) in the cytosol. Indolepyruvate ferredoxin oxidoreductase (phenylpyvurate), no gene assigned.
- Chorismate => Prephenate in the cytosol. Chorismate mutase (EC 5.4.99.5), no gene assigned.
- NAD+ + Prephenate => 3-(4-Hydroxyphenyl)pyruvate + CO2 + NADH in the cytosol. Prephenate dehydrogenase (EC 1.3.1.12), encoded by WP_091131051.1 or WP_091138879.1.
- H+ + Prephenate => CO2 + H2O + Phenylpyruvate in the cytosol. Prephenate dehydratase (EC 4.2.1.91), encoded by WP_091139013.1.

Genes: WP_091133289.1, WP_091134834.1, WP_091134836.1, WP_091130945.1, WP_091134832.1, WP_091135478.1, WP_091128901.1, WP_091131027.1, WP_091131453.1, WP_091134430.1, WP_091134809.1, WP_091134838.1, WP_091129211.1, WP_091131048.1, WP_091132635.1, WP_091137629.1, WP_091137823.1, WP_091138459.1, WP_091138581.1, WP_091138644.1, WP_091131051.1, WP_091138879.1, WP_091139013.1, WP_091132938.1, WP_091131450.1, WP_091132253.1, WP_091131031.1, WP_091132941.1, WP_091132946.1